UMP biosynthesis via salvage pathway in Mycolicibacterium aromaticivorans JS19b1 = JCM 16368

Class: Pyrimidine metabolism. Proteins placed by automatic annotation (unreviewed entries).

Sub-pathway: UMP from uracil
Step 1 of 1: uracil phosphoribosyltransferase (EC 2.4.2.9). Genes: upp (Y900_014000, A0A064CI52), upp (Y900_006855, A0A064CIV3)
  UMP + diphosphate = 5-phospho-alpha-D-ribose 1-diphosphate + uracil [RHEA:13017]
